Chromatin organisation > post-translational histone modification > histone acetylation > NuA4 histone acetyltransferase complex > assembly platform > assembly platform component TRA1
Digitaria exilis, MapMan bin assignment (PLAZA 5.0)

Identifier: 12.3.1.1.2.2
Parent bin: Chromatin organisation > post-translational histone modification > histone acetylation > NuA4 histone acetyltransferase complex > assembly platform

Genes assigned to this bin (4):
Dexi2B01G0033900, Dexi2A01G0035140, Dexi2B01G0033890, Dexi2A01G0035130
